D-gluconate degradation in Meyerozyma guilliermondii ATCC 6260

Class: Carbohydrate acid metabolism. Proteins placed by automatic annotation (unreviewed entries).

Member: gluconokinase (EC 2.7.1.12). Genes: PGUG_01486 (A5DDY5)
  D-gluconate + ATP = 6-phospho-D-gluconate + ADP + H(+) [RHEA:19433]
